Organism: Anas platyrhynchos platyrhynchos. Proteins placed by automatic annotation (unreviewed entries).

Other members. Genes: ENSAPLG00000003111.2 (U3I624), GK5 (U3IC58)

Pathway: glycerol degradation via glycerol kinase pathway (polyol metabolism) in Anas platyrhynchos platyrhynchos.
